One subsystem of EMBL GEMs Streptomyces albireticuli SMD11, a genome-scale metabolic model of Streptomyces albireticuli SMD11: 40 reactions and 50 genes.
The model file names no subsystems; reactions are grouped by the subsystem or pathway that their identifiers have in BiGG, VMH, KEGG or MetaCyc, so a group may be only a fragment of its pathway.

- N2-Acetyl-L-ornithine + H2O → Acetate + Ornithine in the cytosol. Acetylornithine deacetylase (EC 3.5.1.16), encoded by WP_087924496.1 or WP_087925506.1 or WP_087929910.1.
- Carbamoyl phosphate + Ornithine ⇌ L-Citrulline + H+ + Phosphate in the cytosol. Ornithine carbamoyltransferase (EC 2.1.3.3), encoded by WP_087925767.1.
- L-Aspartate + ATP + L-Citrulline → AMP + N(omega)-(L-Arginino)succinate + H+ + Diphosphate in the cytosol. Argininosuccinate synthase (EC 6.3.4.5), encoded by WP_087928910.1 or WP_087930093.1.
- N(omega)-(L-Arginino)succinate ⇌ L-Arginine + Fumarate in the cytosol. Argininosuccinate lyase (EC 4.3.2.1), encoded by WP_087928911.1 or WP_087930093.1.
- L-Arginine + H+ → Agmatine + CO2 in the cytosol. Arginine decarboxylase (EC 4.1.1.19), encoded by WP_087929641.1 or WP_087929793.1.
- L-Arginine + Pyruvate ⇌ L-Alanine + 2-Oxoarginine in the cytosol. L Arginine pyruvate transaminase (EC 2.6.1.84), no gene assigned.
- H+ + 2-Oxoarginine → CO2 + 4-Guanidinobutanal in the cytosol. Oxoarginine decarboxylase (EC 4.1.1.75), encoded by WP_087924508.1.
- H2O + NAD+ + 4-Guanidinobutanal → 2 H+ + NADH + 4 Guanidinobutanoate in the cytosol. 4 Guanidinobutanoate (EC 1.2.1.54), encoded by WP_087928316.1.
- H2O + 4 Guanidinobutanoate → 4-Aminobutanoate + Urea in the cytosol. 4-Guanidinobutanoate amidinohydrolase (EC 3.5.3.7), encoded by WP_087928033.1.
- 4-Aminobutanoate + 2-Oxoglutarate → L-Glutamate + Succinic semialdehyde in the cytosol. 4-aminobutyrate transaminase (EC 2.6.1.19), encoded by WP_087926006.1 or WP_087927400.1.
- Acetyl-CoA + L-Glutamate → N-Acetyl-L-glutamate + CoA + H+ in the cytosol. N-acetylglutamate synthase (EC 2.3.1.1), encoded by WP_087926916.1 or WP_087929631.1.
- N-Acetyl-L-glutamate + ATP → N-Acetyl-L-glutamyl 5-phosphate + ADP in the cytosol. Acetylglutamate kinase (EC 2.7.2.8), encoded by WP_087928894.1 or WP_087929925.1.
- N-Acetyl-L-glutamate 5-semialdehyde + NADP+ + Phosphate ⇌ N-Acetyl-L-glutamyl 5-phosphate + H+ + NADPH in the cytosol. N-acetyl-g-glutamyl-phosphate reductase (EC 1.2.1.38), encoded by WP_087928892.1 or WP_087929926.1.
- N2-Acetyl-L-ornithine + 2-Oxoglutarate ⇌ N-Acetyl-L-glutamate 5-semialdehyde + L-Glutamate in the cytosol. Acetylornithine transaminase (EC 2.6.1.11), encoded by WP_087925313.1 or WP_087928895.1.
- N-Acetyl-L-glutamate 5-semialdehyde + H2O → Acetate + L-Glutamate 5-semialdehyde in the cytosol. N-acetylornithine deacetylase, encoded by WP_087924496.1 or WP_087925506.1 or WP_087929910.1.
- L-Glutamate 5-semialdehyde → 1-Pyrroline-5-carboxylate + H+ + H2O in the cytosol. L-glutamate 5-semialdehyde dehydratase (spontaneous), spontaneous (no gene).
- 1-Pyrroline-5-carboxylate + 2 H2O + NAD+ → L-Glutamate + H+ + NADH in the cytosol. 1-pyrroline-5-carboxylate dehydrogenase (EC 1.5.1.12), encoded by WP_087926117.1 or WP_087930562.1.
- ATP + L-Glutamate → ADP + L-Glutamate 5-phosphate in the cytosol. Glutamate 5-kinase (EC 2.7.2.11), encoded by WP_087928149.1.
- L-Glutamate 5-phosphate + H+ + NADPH → L-Glutamate 5-semialdehyde + NADP+ + Phosphate in the cytosol. Glutamate-5-semialdehyde dehydrogenase (EC 1.2.1.41), encoded by WP_087928150.1.
- L-Glutamate 5-phosphate + H+ + NADH → L-Glutamate 5-semialdehyde + NAD+ + Phosphate in the cytosol. Glutamate 5 semialdehyde dehydrogenase (EC 1.2.1.41), encoded by WP_087928150.1.
- L-Glutamate + 2-keto-4-methylthiobutyrate → 2-Oxoglutarate + L-Methionine in the cytosol. 2-keto-4-methylthiobutyrate transamination (EC 2.6.1.5, 2.6.1.57), encoded by WP_087926157.1.
- 2-Oxoglutarate + Ornithine → L-Glutamate + L-Glutamate 5-semialdehyde in the cytosol. Ornithine transaminase (EC 2.6.1.13), encoded by WP_087925512.1 or WP_087926638.1.
- 2-Oxoglutarate + Putrescine → 4-Aminobutanal + L-Glutamate in the cytosol. Putrescine Transaminase (EC 2.6.1.82), encoded by WP_087925512.1.
- 4-Aminobutanal + H2O + NAD+ → 4-Aminobutanoate + 2 H+ + NADH in the cytosol. Aminobutyraldehyde dehydrogenase (EC 1.2.1.3), encoded by WP_087924768.1 or WP_087926950.1 or WP_087927814.1 or WP_087930382.1.
- 1-Pyrroline-5-carboxylate + 2 H+ + NADPH → NADP+ + L-Proline in the cytosol. Pyrroline-5-carboxylate reductase (EC 1.5.1.2), encoded by WP_087927452.1.
- FAD + L-Proline → 1-Pyrroline-5-carboxylate + FADH2 + H+ in the cytosol. Proline dehydrogenase (EC 1.5.99.8), encoded by WP_087930390.1 or WP_087930562.1.
- 1-Pyrroline-5-carboxylate + 2 H+ + NADH → NAD+ + L-Proline in the cytosol. Pyrroline-5-carboxylate reductase(nadh) (EC 1.5.99.8), encoded by WP_087927452.1.
- H+ + NADH + Succinic semialdehyde ⇌ Gamma-hydroxybutyrate + NAD+ in the cytosol. Gamma-hydroxybutyrate dehydrogenase (NADH) (EC 1.1.1.61), encoded by WP_087926286.1.
- H2O + NAD+ + Succinic semialdehyde → 2 H+ + NADH + Succinate in the cytosol. Succinate-semialdehyde dehydrogenase (NAD) (EC 1.2.1.24), encoded by WP_087924839.1 or WP_087925608.1 or (WP_087924903.1 and WP_087926677.1).
- H2O + NADP+ + Succinic semialdehyde → 2 H+ + NADPH + Succinate in the cytosol. Succinate-semialdehyde dehydrogenase (NADP) (EC 1.2.1.79), encoded by WP_087924839.1 or WP_087924903.1 or WP_087926003.1 or WP_087926677.1 or WP_087928790.1 or (WP_087924903.1 and WP_087926677.1).
- Ornithine → Ammonium + L-Proline in the cytosol. Ornithine cyclodeaminase (EC 4.3.1.12), encoded by WP_087929426.1.
- H+ + Ornithine → CO2 + Putrescine in the cytosol. Ornithine Decarboxylase (EC 4.1.1.17), encoded by WP_087924581.1 or WP_087929641.1.
- S-Adenosylmethioninamine + Putrescine → 5-Methylthioadenosine + H+ + Spermidine in the cytosol. Spermidine synthase (EC 2.5.1.16), encoded by WP_087927387.1.
- 5-Methylthioadenosine + Phosphate → Adenine + 5-Methylthio-5-deoxy-D-ribose 1-phosphate in the cytosol. 5  methylthioadenosine phosphorylase (EC 2.4.2.28), encoded by WP_087927715.1.
- 5-Methylthio-5-deoxy-D-ribose 1-phosphate ⇌ 5-Methylthio-5-deoxy-D-ribulose 1-phosphate in the cytosol. 5-methylthioribose-1-phosphate isomerase (EC 5.3.1.23), encoded by WP_087927879.1.
- 5-Methylthio-5-deoxy-D-ribulose 1-phosphate → H2O + 2,3-diketo-5-methylthio-1-phosphopentane in the cytosol. 5-Methylthio-5-deoxy-D-ribulose 1-phosphate dehydratase (EC 4.2.1.109), no gene assigned.
- 3 H2O + 2,3-diketo-5-methylthio-1-phosphopentane → Formate + 6 H+ + Phosphate + 2-keto-4-methylthiobutyrate in the cytosol. 2 3 diketo 5 methylthio 1 phosphopentane degradation reaction, no gene assigned.
- S-Adenosyl-L-methionine + H+ → S-Adenosylmethioninamine + CO2 in the cytosol. Adenosylmethionine decarboxylase (EC 4.1.1.50), no gene assigned.
- H2O + L-Prolinylglycine → Glycine + L-Proline in the cytosol. Aminopeptidase (pro-gly), encoded by WP_087928417.1.
- 2 ATP + L-Glutamine + H2O + Bicarbonate → 2 ADP + Carbamoyl phosphate + L-Glutamate + 2 H+ + Phosphate in the cytosol. Carbamoyl-phosphate synthase (glutamine-hydrolysing) (EC 6.3.5.5), encoded by WP_087928982.1 or WP_087928983.1.

Genes: WP_087926006.1, WP_087927400.1, WP_087924768.1, WP_087926950.1, WP_087927814.1, WP_087930382.1, WP_087928894.1, WP_087929925.1, WP_087926916.1, WP_087929631.1, WP_087924496.1, WP_087925506.1, WP_087929910.1, WP_087925313.1, WP_087928895.1, WP_087928892.1, WP_087929926.1, WP_087928417.1, WP_087929641.1, WP_087929793.1, WP_087928911.1, WP_087930093.1, WP_087928910.1, WP_087928982.1, WP_087928983.1, WP_087928150.1, WP_087928316.1, WP_087926286.1, WP_087928149.1, WP_087928033.1, WP_087927715.1, WP_087927879.1, WP_087924508.1, WP_087925767.1, WP_087929426.1, WP_087924581.1, WP_087925512.1, WP_087926638.1, WP_087926117.1, WP_087930562.1, WP_087927452.1, WP_087930390.1, WP_087927387.1, WP_087924839.1, WP_087925608.1, WP_087924903.1, WP_087926677.1, WP_087926003.1, WP_087928790.1, WP_087926157.1

Subsystem: Arginine and proline metabolism